# Butanoate metabolism - Psychrobacter cryohalolentis
KEGG pathway pcr00650
Organism: Psychrobacter cryohalolentis (Prokaryotes > Bacteria > other Gammaproteobacteria > Psychrobacter)
The steps and any description are KEGG's general ones. This genome's genes are matched to them by orthology.
Class: Metabolism > Carbohydrate metabolism

GABA (gamma-Aminobutyrate) shunt (module M00027, partly present):
Step 1: L-Glutamate => 4-Aminobutanoate. Reaction R00261. No gene is listed for this step.
Step 2: 4-Aminobutanoate <=> Succinate semialdehyde. 4-Aminobutanoate + 2-Oxoglutarate <=> Succinate semialdehyde + L-Glutamate (R01648, EC 2.6.1.19). Catalysed by 4-aminobutyrate aminotransferase / (S)-3-amino-2-methylpropionate transaminase / 5-aminovalerate transaminase: Pcryo_0819.
Step 3: Succinate semialdehyde => Succinate. Succinate semialdehyde + NAD+ + H2O <=> Succinate + NADH + H+ (R00713, EC 1.2.1.16). Catalysed by succinate-semialdehyde dehydrogenase / glutarate-semialdehyde dehydrogenase: Pcryo_0818, Pcryo_0821, Pcryo_1858. Alternatively: Succinate semialdehyde + NADP+ + H2O <=> Succinate + NADPH + H+ (R00714, EC 1.2.1.16, 1.2.1.79). Catalysed by succinate-semialdehyde dehydrogenase / glutarate-semialdehyde dehydrogenase: Pcryo_0818, Pcryo_0821, Pcryo_1858.

Ketone body biosynthesis, acetyl-CoA => acetoacetate/3-hydroxybutyrate/acetone (module M00088, partly present):
Step 1: Acetyl-CoA <=> Acetoacetyl-CoA. 2 Acetyl-CoA <=> CoA + Acetoacetyl-CoA (R00238, EC 2.3.1.9). Catalysed by acetyl-CoA C-acetyltransferase: Pcryo_1068, Pcryo_0278, Pcryo_1538.
Step 2: Acetoacetyl-CoA + Acetyl-CoA => (S)-3-Hydroxy-3-methylglutaryl-CoA. Reaction R01978. No gene is listed for this step.
Step 3: (S)-3-Hydroxy-3-methylglutaryl-CoA => Acetoacetate + Acetyl-CoA. (S)-3-Hydroxy-3-methylglutaryl-CoA <=> Acetyl-CoA + Acetoacetate (R01360, EC 4.1.3.4). Catalysed by hydroxymethylglutaryl-CoA lyase: Pcryo_0343.
Step 4: Acetoacetate <=> (R)-3-Hydroxybutanoate. (R)-3-Hydroxybutanoate + NAD+ <=> Acetoacetate + NADH + H+ (R01361, EC 1.1.1.30). Catalysed by 3-hydroxybutyrate dehydrogenase: Pcryo_1592.
Step 5: From the product of step 3: Acetoacetate => Acetone. Reaction R01366. No gene is listed for this step.

Further reactions:
  Acetoacetate <=> Acetoacetyl-CoA. Succinyl-CoA + Acetoacetate <=> Succinate + Acetoacetyl-CoA (R00410, EC 2.8.3.5). Catalysed by 3-oxoacid CoA-transferase subunit A: Pcryo_1594; 3-oxoacid CoA-transferase subunit B: Pcryo_1593.
  Succinate <=> Fumarate. Quinone + Succinate <=> Hydroquinone + Fumarate (R02164, EC 1.3.5.1). Catalysed by succinate dehydrogenase flavoprotein subunit: Pcryo_0109; succinate dehydrogenase iron-sulfur subunit: Pcryo_0110; succinate dehydrogenase cytochrome b subunit: Pcryo_0107; succinate dehydrogenase membrane anchor subunit: Pcryo_0108.
  Pyruvate => (S)-2-Acetolactate. (S)-2-Acetolactate + CO2 <=> 2 Pyruvate (R00226, EC 2.2.1.6). Catalysed by acetolactate synthase I/II/III large subunit: Pcryo_0522, Pcryo_1549; acetolactate synthase I/III small subunit: Pcryo_0523.
  Diacetyl => (S)-Acetoin. Diacetyl + NADH + H+ <=> (S)-Acetoin + NAD+ (R09078, EC 1.1.1.304). Catalysed by meso-butanediol dehydrogenase / (S,S)-butanediol dehydrogenase / diacetyl reductase: Pcryo_2409.
  (S)-Acetoin <=> (S,S)-Butane-2,3-diol. (S,S)-Butane-2,3-diol + NAD+ <=> (S)-Acetoin + NADH + H+ (R03707, EC 1.1.1.76). Catalysed by meso-butanediol dehydrogenase / (S,S)-butanediol dehydrogenase / diacetyl reductase: Pcryo_2409.
  Crotonoyl-CoA <=> (S)-3-Hydroxybutanoyl-CoA. (S)-3-Hydroxybutanoyl-CoA <=> Crotonoyl-CoA + H2O (R03026, EC 4.2.1.17). Catalysed by enoyl-CoA hydratase: Pcryo_1234; 3-hydroxyacyl-CoA dehydrogenase / enoyl-CoA hydratase / 3-hydroxybutyryl-CoA epimerase: Pcryo_1539; 3-hydroxyacyl-CoA dehydrogenase / enoyl-CoA hydratase / 3-hydroxybutyryl-CoA epimerase / enoyl-CoA isomerase: Pcryo_2227.
  (S)-3-Hydroxybutanoyl-CoA <=> Acetoacetyl-CoA. (S)-3-Hydroxybutanoyl-CoA + NAD+ <=> Acetoacetyl-CoA + NADH + H+ (R01975, EC 1.1.1.35). Catalysed by 3-hydroxyacyl-CoA dehydrogenase / enoyl-CoA hydratase / 3-hydroxybutyryl-CoA epimerase: Pcryo_1539; 3-hydroxyacyl-CoA dehydrogenase / enoyl-CoA hydratase / 3-hydroxybutyryl-CoA epimerase / enoyl-CoA isomerase: Pcryo_2227.
  (S)-3-Hydroxybutanoyl-CoA <=> Acetoacetyl-CoA. (S)-3-Hydroxybutanoyl-CoA + NADP+ <=> Acetoacetyl-CoA + NADPH + H+ (R01976, EC 1.1.1.157). Catalysed by 3-hydroxybutyryl-CoA dehydrogenase: Pcryo_1235.
  (S)-3-Hydroxybutanoyl-CoA <=> (R)-3-Hydroxybutanoyl-CoA (R03276, EC 5.1.2.3). Catalysed by 3-hydroxyacyl-CoA dehydrogenase / enoyl-CoA hydratase / 3-hydroxybutyryl-CoA epimerase: Pcryo_1539; 3-hydroxyacyl-CoA dehydrogenase / enoyl-CoA hydratase / 3-hydroxybutyryl-CoA epimerase / enoyl-CoA isomerase: Pcryo_2227.
  Succinyl-CoA <=> Succinate. Succinyl-CoA + Acetate <=> Acetyl-CoA + Succinate (R10343, EC 2.8.3.18). Catalysed by succinyl-CoA:acetate CoA-transferase: Pcryo_1227.
  meso-2,3-Butanediol <=> (R)-Acetoin. meso-2,3-Butanediol + NAD+ <=> (R)-Acetoin + NADH + H+ (R10505, EC 1.1.1.-). Catalysed by meso-butanediol dehydrogenase / (S,S)-butanediol dehydrogenase / diacetyl reductase: Pcryo_2409.
